Organism: Formosa sediminum. Proteins placed by automatic annotation (unreviewed entries).

Member: 3-hydroxyacyl-CoA dehydrogenase (EC 1.1.1.35). Genes: FNB79_10500 (A0A516GS80)
  a (3S)-3-hydroxyacyl-CoA + NAD(+) = a 3-oxoacyl-CoA + NADH + H(+) [RHEA:22432]

Pathway: fatty acid beta-oxidation (lipid metabolism) in Formosa sediminum.
